# Propanoate metabolism - Temnothorax longispinosus
KEGG pathway tln00640
Organism: Temnothorax longispinosus (Eukaryotes > Animals > Insects > Hymenoptera)
Genes are placed on KEGG's reference pathway by orthology. The organism may not use every step.
Only part of this genome's gene assignments is listed here.
Class: Metabolism > Carbohydrate metabolism

Malonate semialdehyde pathway, propanoyl-CoA => acetyl-CoA (module M00013, complete in this genome)
(1) Propanoyl-CoA <=> Propenoyl-CoA. Electron-transferring flavoprotein + Propanoyl-CoA <=> Reduced electron-transferring flavoprotein + Propenoyl-CoA (R04432, EC 1.3.8.1). Catalysed by butyryl-CoA dehydrogenase: Arc42 (139817196). Alternatively: Propanoyl-CoA + Oxygen <=> Propenoyl-CoA + Hydrogen peroxide (R12356, EC 1.3.3.6). Catalysed by acyl-CoA oxidase: 139809064, 139813951.
(2) Propenoyl-CoA <=> 3-Hydroxypropionyl-CoA. 3-Hydroxypropionyl-CoA <=> Propenoyl-CoA + H2O (R03045, EC 4.2.1.17). Catalysed by enoyl-CoA hydratase: Echs1 (139816651); enoyl-CoA hydratase / long-chain 3-hydroxyacyl-CoA dehydrogenase: Mtpalpha (139821775).
(3) 3-Hydroxypropionyl-CoA => 3-Hydroxypropanoate. 3-Hydroxypropanoate + CoA <=> 3-Hydroxypropionyl-CoA + H2O (R03158, EC 3.1.2.4). Catalysed by 3-hydroxyisobutyryl-CoA hydrolase: Hibch (139813526).
(4) 3-Hydroxypropanoate <=> 3-Oxopropanoate. 3-Hydroxypropanoate + NAD+ <=> 3-Oxopropanoate + NADH + H+ (R01608, EC 1.1.1.59). Catalysed by 3-hydroxyisobutyrate/3-hydroxypropionate dehydrogenase: 139825187.
(5) 3-Oxopropanoate => Acetyl-CoA. 3-Oxopropanoate + CoA + NAD+ <=> Acetyl-CoA + CO2 + NADH + H+ (R00705, EC 1.2.1.18, 1.2.1.27). Catalysed by malonate-semialdehyde dehydrogenase (acetylating) / methylmalonate-semialdehyde dehydrogenase: 139816465. Alternatively: 3-Oxopropanoate + CoA + NADP+ <=> Acetyl-CoA + CO2 + NADPH + H+ (R00706, EC 1.2.1.18). Catalysed by malonate-semialdehyde dehydrogenase (acetylating) / methylmalonate-semialdehyde dehydrogenase: 139816465.

Further reactions
Propanoyl-CoA <=> Propionyladenylate. Propionyladenylate + CoA <=> AMP + Propanoyl-CoA (R00926, EC 6.2.1.1, 6.2.1.17). Catalysed by acetyl-CoA synthetase: Accoas (139820508); propionyl-CoA synthetase: 139815920.
Propionyladenylate <=> Propanoate. ATP + Propanoate <=> Diphosphate + Propionyladenylate (R01354, EC 6.2.1.1, 6.2.1.17). Catalysed by acetyl-CoA synthetase: Accoas; propionyl-CoA synthetase: 139815920.
Thiamin diphosphate + 2-Oxobutanoate => 2-(alpha-Hydroxypropyl)thiamine diphosphate. 2-Oxobutanoate + Thiamin diphosphate <=> 2-(alpha-Hydroxypropyl)thiamine diphosphate + CO2 (R10996, EC 1.2.4.4). Catalysed by 2-oxoisovalerate dehydrogenase E1 component subunit alpha: Bckdha (139820972); 2-oxoisovalerate dehydrogenase E1 component subunit beta: Bckdhb (139809311).
2-(alpha-Hydroxypropyl)thiamine diphosphate + Enzyme N6-(lipoyl)lysine <=> Enzyme N6-(S-propyldihydrolipoyl)lysine + Thiamin diphosphate (R10997, EC 1.2.4.4). Catalysed by 2-oxoisovalerate dehydrogenase E1 component subunit alpha: Bckdha; 2-oxoisovalerate dehydrogenase E1 component subunit beta: Bckdhb.
Enzyme N6-(S-propyldihydrolipoyl)lysine => Enzyme N6-(dihydrolipoyl)lysine + Propanoyl-CoA. Propanoyl-CoA + Enzyme N6-(dihydrolipoyl)lysine <=> CoA + Enzyme N6-(S-propyldihydrolipoyl)lysine (R10998, EC 2.3.1.168). Catalysed by 2-oxoisovalerate dehydrogenase E2 component (dihydrolipoyl transacylase): Dbct (139821340).
Enzyme N6-(dihydrolipoyl)lysine => Enzyme N6-(lipoyl)lysine. Enzyme N6-(dihydrolipoyl)lysine + NAD+ <=> Enzyme N6-(lipoyl)lysine + NADH + H+ (R07618, EC 1.8.1.4). Catalysed by dihydrolipoyl dehydrogenase: 139811289.
beta-Alanine <=> 3-Oxopropanoate. beta-Alanine + 2-Oxoglutarate <=> 3-Oxopropanoate + L-Glutamate (R00908, EC 2.6.1.19). Catalysed by 4-aminobutyrate aminotransferase / (S)-3-amino-2-methylpropionate transaminase: Gabat (139819724).
Acetyl-CoA => Malonyl-CoA. ATP + Acetyl-CoA + HCO3- <=> ADP + Orthophosphate + Malonyl-CoA (R00742, EC 6.4.1.2). Catalysed by acetyl-CoA carboxylase / biotin carboxylase 1: Acc (139812146).
Malonyl-CoA => Acetyl-CoA. Malonyl-CoA <=> Acetyl-CoA + CO2 (R00233, EC 4.1.1.9). Catalysed by malonyl-CoA decarboxylase: 139823377.
(S)-Methylmalonate semialdehyde => Propanoyl-CoA. (S)-Methylmalonate semialdehyde + CoA + NAD+ <=> Propanoyl-CoA + CO2 + NADH + H+ (R00935, EC 1.2.1.27). Catalysed by malonate-semialdehyde dehydrogenase (acetylating) / methylmalonate-semialdehyde dehydrogenase: 139816465.
Succinate <=> Succinyl-CoA. GTP + Succinate + CoA <=> GDP + Orthophosphate + Succinyl-CoA (R00432, EC 6.2.1.4). Catalysed by succinyl-CoA synthetase alpha subunit: Scsalpha1 (139810716); succinyl-CoA synthetase beta subunit: 139812539, Scsbetaa (139812808).

Modules complete in this genome
Malonate semialdehyde pathway, propanoyl-CoA => acetyl-CoA (M00013)
